L-kynurenine degradation in Brumimicrobium glaciale

Class: Amino-acid degradation. Proteins placed by automatic annotation (unreviewed entries).

Sub-pathway: L-alanine and anthranilate from L-kynurenine
Step 1 of 1: kynureninase (EC 3.7.1.3). Genes: kynU (ERX46_08415, A0A4Q4KLZ1)
  L-kynurenine + H2O = anthranilate + L-alanine + H(+) [RHEA:16813]
  3-hydroxy-L-kynurenine + H2O = 3-hydroxyanthranilate + L-alanine + H(+) [RHEA:25143]
